One subsystem of EMBL GEMs Crossiella equi NRRL B 24104, a genome-scale metabolic model of Crossiella equi NRRL B 24104: 4 reactions and 6 genes.
The model file names no subsystems; reactions are grouped by the subsystem or pathway that their identifiers have in BiGG, VMH, KEGG or MetaCyc, so a group may be only a fragment of its pathway.

1. Glycine C acetyltransferase  irreversible, EC 2.3.1.37
   L-2-Amino-3-oxobutanoate + Coenzyme A -> Acetyl-CoA + Glycine  (cytosol)
   Genes: WP_086787907.1

2. HSDx, EC 1.1.1.3
   L-Homoserine + Nicotinamide adenine dinucleotide <-> L-Aspartate 4-semialdehyde + H+ + Nicotinamide adenine dinucleotide - reduced  (cytosol)
   Genes: WP_086786375.1

3. L-allo-Threonine Aldolase, EC 4.1.2.5
   L-Allo-threonine -> Acetaldehyde + Glycine  (cytosol)
   Genes: WP_086780549.1 or WP_086788390.1 or WP_086788834.1

4. Threonine aldolase, EC 4.1.2.5
   L-Threonine -> Acetaldehyde + Glycine  (cytosol)
   Genes: WP_086780549.1 or WP_086788390.1 or WP_086788785.1 or WP_086788834.1

Subsystem: Glycine, serine, alanine, and threonine metabolism